A KEGG organism pathway
Organism: Leptolinea sp. HRD-7 (Prokaryotes > Bacteria > Chloroflexota > Leptolinea)
Genes are placed on KEGG's reference pathway by orthology. The organism may not use every step.

## Reactions
* L-Tyrosine <=> 3-(4-Hydroxyphenyl)pyruvate. L-Tyrosine + 2-Oxoglutarate <=> 3-(4-Hydroxyphenyl)pyruvate + L-Glutamate (R00734, EC 2.6.1.9). Catalysed by histidinol-phosphate aminotransferase: hisC (hrd7_28880).
* 3,4-Dihydroxyphenylethyleneglycol <=> 3,4-Dihydroxymandelaldehyde. 3,4-Dihydroxyphenylethyleneglycol + NAD+ <=> 3,4-Dihydroxymandelaldehyde + NADH + H+ (R04880, EC 1.1.1.1). Catalysed by alcohol dehydrogenase: hrd7_30700, hrd7_15490.

This pathway is Tyrosine metabolism - Leptolinea sp. HRD-7.
KEGG pathway lek00350
Class: Metabolism > Amino acid metabolism
